External stimuli response > carbon dioxide > sensing and signalling > signal transducer kinase (HT1)
Schrenkiella parvula, MapMan bin assignment (PLAZA 5.0)

Identifier: 26.2.1.2
Parent bin: External stimuli response > carbon dioxide > sensing and signalling

Genes assigned to this bin (1):
- Sp2g02210
